Organism: Xenopus tropicalis

Ligands in cell-cell communication lists:
flrt1: listed by ConnectomeDB2025; inferred from the human pair; PMID 26633812
flrt2: listed by ConnectomeDB2025; inferred from the human pair; PMID 21673655, 26633812
flrt3 (Leucine-rich repeat transmembrane protein FLRT3): listed by ConnectomeDB2025; inferred from the human pair; PMID 21673655, 26633812
ntn1: listed by ConnectomeDB2025; inferred from the human pair; PMID 21673655

Receptor: unc5d